A KEGG organism pathway
Organism: Diaphorobacter limosus (Prokaryotes > Bacteria > Betaproteobacteria > Diaphorobacter)
Genes are placed on KEGG's reference pathway by orthology. The organism may not use every step.

[Reaction sequence 1]
Step 1: L-Aspartate => 4-Phospho-L-aspartate. ATP + L-Aspartate <=> ADP + 4-Phospho-L-aspartate (R00480, EC 2.7.2.4). Catalysed by aspartate kinase: P4826_01410.
Step 2: 4-Phospho-L-aspartate => L-Aspartate 4-semialdehyde. L-Aspartate 4-semialdehyde + Orthophosphate + NADP+ <=> 4-Phospho-L-aspartate + NADPH + H+ (R02291, EC 1.2.1.11). Catalysed by aspartate-semialdehyde dehydrogenase: asd (P4826_07535).
Step 3: L-Aspartate 4-semialdehyde <=> L-Homoserine. L-Homoserine + NAD+ <=> L-Aspartate 4-semialdehyde + NADH + H+ (R01773, EC 1.1.1.3). Catalysed by homoserine dehydrogenase: P4826_12905, P4826_18495. Alternatively: L-Homoserine + NADP+ <=> L-Aspartate 4-semialdehyde + NADPH + H+ (R01775, EC 1.1.1.3). Catalysed by homoserine dehydrogenase: P4826_12905, P4826_18495.
Step 4: L-Homoserine => O-Phospho-L-homoserine. ATP + L-Homoserine <=> ADP + O-Phospho-L-homoserine (R01771, EC 2.7.1.39). Catalysed by homoserine kinase type II: P4826_18685.
Step 5: O-Phospho-L-homoserine => L-Threonine. O-Phospho-L-homoserine + H2O <=> L-Threonine + Orthophosphate (R01466, EC 4.2.3.1). Catalysed by threonine synthase: thrC (P4826_18510).

[Reaction sequence 2]
Step 1: 3-Phospho-D-glycerate <=> 3-Phosphonooxypyruvate. 3-Phospho-D-glycerate + NAD+ <=> 3-Phosphonooxypyruvate + NADH + H+ (R01513, EC 1.1.1.95). Catalysed by D-3-phosphoglycerate dehydrogenase / 2-oxoglutarate reductase: P4826_05820, P4826_11575, serA (P4826_17265).
Step 2: 3-Phosphonooxypyruvate <=> O-Phospho-L-serine. O-Phospho-L-serine + 2-Oxoglutarate <=> 3-Phosphonooxypyruvate + L-Glutamate (R04173, EC 2.6.1.52). Catalysed by phosphoserine aminotransferase: serC (P4826_02305), serC (P4826_10530).
Step 3: O-Phospho-L-serine => L-Serine. O-Phospho-L-serine + H2O <=> L-Serine + Orthophosphate (R00582, EC 3.1.3.3). Catalysed by phosphoserine phosphatase: serB (P4826_19230).

[Reaction sequence 3]
Step 1: Glycine + Lipoylprotein <=> [Protein]-S8-aminomethyldihydrolipoyllysine + CO2 (R03425, EC 1.4.4.2). Catalysed by glycine cleavage system P protein (glycine dehydrogenase): gcvP (P4826_05745).
Step 2: [Protein]-S8-aminomethyldihydrolipoyllysine + Tetrahydrofolate <=> Dihydrolipoylprotein + 5,10-Methylenetetrahydrofolate + Ammonia (R04125, EC 2.1.2.10). Catalysed by glycine cleavage system T protein (aminomethyltransferase): gcvT (P4826_05735).
Step 3: Dihydrolipoylprotein => Lipoylprotein. Dihydrolipoylprotein + NAD+ <=> Lipoylprotein + NADH + H+ (R03815, EC 1.8.1.4). Catalysed by dihydrolipoyl dehydrogenase: lpdA (P4826_06190), lpdA (P4826_14040), lpdA (P4826_15450).
Step 4: From the substrate of step 2: Glycine + Tetrahydrofolate => Ammonia + 5,10-Methylenetetrahydrofolate. Glycine + Tetrahydrofolate + NAD+ <=> 5,10-Methylenetetrahydrofolate + Ammonia + CO2 + NADH + H+ (R01221, EC 1.4.1.27). Catalysed by glycine cleavage system P protein (glycine dehydrogenase): gcvP; dihydrolipoyl dehydrogenase: lpdA; glycine cleavage system T protein (aminomethyltransferase): gcvT; glycine cleavage system H protein: gcvH (P4826_05740), P4826_13560.

[Further reactions]
  Glycine <=> L-Serine. 5,10-Methylenetetrahydrofolate + Glycine + H2O <=> Tetrahydrofolate + L-Serine (R00945, EC 2.1.2.1). Catalysed by glycine hydroxymethyltransferase: glyA (P4826_06505).
  L-Serine => Pyruvate. L-Serine <=> Pyruvate + Ammonia (R00220, EC 4.3.1.17, 4.3.1.19). Catalysed by L-serine dehydratase: P4826_12355; threonine dehydratase: P4826_08205, P4826_12500, P4826_15285, ilvA (P4826_16510).
  L-Threonine => 2-Oxobutanoate. L-Threonine <=> 2-Oxobutanoate + Ammonia (R00996, EC 4.3.1.19). Catalysed by threonine dehydratase: P4826_08205, P4826_12500, P4826_15285, ilvA.
  D-Serine <=> Pyruvate. D-Serine <=> Pyruvate + Ammonia (R00221, EC 4.3.1.18). Catalysed by D-serine dehydratase: P4826_04530, dsdA (P4826_10490).
  L-Serine => Phosphatidylserine. CDP-diacylglycerol + L-Serine <=> CMP + Phosphatidylserine (R01800, EC 2.7.8.8). Catalysed by CDP-diacylglycerol---serine O-phosphatidyltransferase: pssA (P4826_05240), pssA (P4826_12560).
  L-Serine => L-Tryptophan. L-Serine + Indoleglycerol phosphate <=> L-Tryptophan + D-Glyceraldehyde 3-phosphate + H2O (R02722, EC 4.2.1.20). Catalysed by tryptophan synthase alpha chain: trpA (P4826_07560); tryptophan synthase beta chain: trpB (P4826_03290), trpB (P4826_07555).
  D-Glycerate <=> Hydroxypyruvate. D-Glycerate + NAD+ <=> Hydroxypyruvate + NADH + H+ (R01388, EC 1.1.1.81). Catalysed by glyoxylate/hydroxypyruvate/2-ketogluconate reductase: P4826_01870; glyoxylate/hydroxypyruvate reductase: P4826_09770.
  D-Glycerate <=> Hydroxypyruvate. D-Glycerate + NADP+ <=> Hydroxypyruvate + NADPH + H+ (R01392, EC 1.1.1.79, 1.1.1.81). Catalysed by glyoxylate/hydroxypyruvate/2-ketogluconate reductase: P4826_01870; glyoxylate/hydroxypyruvate reductase: P4826_09770.
  D-Glycerate => 2-Phospho-D-glycerate. D-Glycerate + ATP <=> 2-Phospho-D-glycerate + ADP (R08572, EC 2.7.1.165). Catalysed by glycerate 2-kinase: P4826_07295.
  2-Phospho-D-glycerate <=> 3-Phospho-D-glycerate (R01518, EC 5.4.2.11). Catalysed by 2,3-bisphosphoglycerate-dependent phosphoglycerate mutase: gpmA (P4826_08665); 2,3-bisphosphoglycerate-dependent phosphoglycerate mutase: P4826_10340.

Name of this pathway: Glycine, serine and threonine metabolism - Diaphorobacter limosus
KEGG pathway dls00260
Class: Metabolism > Amino acid metabolism

[Modules complete in this genome]
  Serine biosynthesis, glycerate-3P => serine (M00020)
  Threonine biosynthesis, aspartate => homoserine => threonine (M00018)
  Glycine cleavage system (M00621)
